Organism: Tepiditoga spiralis sy52, genome GCF_014701195.1 (Thermotogota); 7 of 11 orthologous groups of one pathway present.

- Gdh, Glucose 1-dehydrogenase (COG1063; EC 1.1.1.47): IGS63_RS00010 (WP_190615011.1, 345 aa), IGS63_RS02855 (WP_190615523.1, 344 aa)
  (1) D-glucose + NADP(+) = D-glucono-1,5-lactone + NADPH + H(+). (2) D-glucose + NAD(+) = D-glucono-1,5-lactone + NADH + H(+)
- GntF, Gluconate kinase (COG1070; EC 2.7.1.12): IGS63_RS06965 (WP_190613630.1, 514 aa)
  D-gluconate + ATP = 6-phospho-D-gluconate + ADP + H(+)
- Gad, Gluconate dehydratase (COG4948; EC 4.2.1.39): IGS63_RS06315 (WP_190613426.1, 309 aa)
  D-gluconate = 2-dehydro-3-deoxy-D-gluconate + H2O
- CutA, Glyceraldehyde dehydrogenase large chain (COG1529; EC 1.2.99.8): IGS63_RS00685 (WP_190615136.1, 689 aa), IGS63_RS03845 (WP_190615689.1, 764 aa)
  D-glyceraldehyde + A + H2O = (R)-glycerate + AH2 + H(+)
- CutB, Glyceraldehyde dehydrogenase medium chain (COG1319; EC 1.2.99.8): IGS63_RS00695 (WP_190615138.1, 276 aa), IGS63_RS03835 (WP_190615687.1, 260 aa)
  D-glyceraldehyde + A + H2O = (R)-glycerate + AH2 + H(+)
- CutC, Glyceraldehyde dehydrogenase small chain (COG2080; EC 1.2.99.8): IGS63_RS00690 (WP_190615137.1, 156 aa), IGS63_RS03840 (WP_190615688.1, 151 aa)
  D-glyceraldehyde + A + H2O = (R)-glycerate + AH2 + H(+)
- GckA, Glycerate 2-kinase (COG2379; EC 2.7.1.165): IGS63_RS02185 (WP_190615408.1, 407 aa)
  (R)-glycerate + ATP = (2R)-2-phosphoglycerate + ADP + H(+)
Not found in this genome: Gld (COG2303), Gnl (COG3386), GntK (COG3265), GarK (COG1929)

Pathway or system: Non-phosphorylated Entner-Doudoroff pathway.
